Organism: Embleya hyalina. Proteins placed by automatic annotation (unreviewed entries).

Sub-pathway: (R)-pantoate from 3-methyl-2-oxobutanoate
Step 1 of 2: 3-methyl-2-oxobutanoate hydroxymethyltransferase (EC 2.1.2.11). Genes: panB (EHYA_04018, A0A401YNX5)
  (6R)-5,10-methylene-5,6,7,8-tetrahydrofolate + 3-methyl-2-oxobutanoate + H2O = 2-dehydropantoate + (6S)-5,6,7,8-tetrahydrofolate [RHEA:11824]
Step 2 of 2: 2-dehydropantoate 2-reductase (EC 1.1.1.169). Genes: EHYA_00335 (A0A401YDP1), EHYA_02521 (A0A401YJQ4), EHYA_06484 (A0A401YVX5)
  (R)-pantoate + NADP(+) = 2-dehydropantoate + NADPH + H(+) [RHEA:16233]

Sub-pathway: beta-alanine from L-aspartate
Step 1 of 1: aspartate 1-decarboxylase (EC 4.1.1.11). Genes: panD (EHYA_04964, A0A401YRQ4)
  L-aspartate + H(+) = beta-alanine + CO2 [RHEA:19497]

Sub-pathway: (R)-pantothenate from (R)-pantoate and beta-alanine
Step 1 of 1: pantoate--beta-alanine ligase (AMP-forming) (EC 6.3.2.1). Genes: panC (EHYA_04963, A0A401YRQ0)
  (R)-pantoate + beta-alanine + ATP = (R)-pantothenate + AMP + diphosphate + H(+) [RHEA:10912]

Pathway: (R)-pantothenate biosynthesis (cofactor biosynthesis) in Embleya hyalina.
